Chorismate biosynthesis in Ulvibacterium marinum

Class: Metabolic intermediate biosynthesis. Proteins placed by automatic annotation (unreviewed entries).

Sub-pathway: chorismate from D-erythrose 4-phosphate and phosphoenolpyruvate
Step 3 of 7: 3-dehydroquinate dehydratase (EC 4.2.1.10). Genes: aroQ (D7Z94_22815, A0A3B0C0U2)
  3-dehydroquinate = 3-dehydroshikimate + H2O [RHEA:21096]
Step 5 of 7: shikimate kinase (EC 2.7.1.71). Genes: aroK (D7Z94_18900, A0A3B0C6Y9)
  shikimate + ATP = 3-phosphoshikimate + ADP + H(+) [RHEA:13121]
Step 6 of 7: 3-phosphoshikimate 1-carboxyvinyltransferase (EC 2.5.1.19). Genes: aroA (D7Z94_20400, A0A3B0C1C2)
  3-phosphoshikimate + phosphoenolpyruvate = 5-O-(1-carboxyvinyl)-3-phosphoshikimate + phosphate [RHEA:21256]
Step 7 of 7: chorismate synthase (EC 4.2.3.5). Genes: aroC (D7Z94_09940, A0A3B0C8Y5)
  5-O-(1-carboxyvinyl)-3-phosphoshikimate = chorismate + phosphate [RHEA:21020]
